DTTP biosynthesis in Legionella bozemanae

Class: Pyrimidine metabolism. Proteins placed by automatic annotation (unreviewed entries).

Member: thymidylate synthase (EC 2.1.1.45). Genes: thyA (Lboz_0608, A0A0W0RYN0)
  dUMP + (6R)-5,10-methylene-5,6,7,8-tetrahydrofolate = 7,8-dihydrofolate + dTMP [RHEA:12104]
